Organism: Dysgonomonas gadei ATCC BAA-286. Proteins placed by automatic annotation (unreviewed entries).

Sub-pathway: glycerone phosphate from L-rhamnose
Step 1 of 3: L-rhamnose isomerase (EC 5.3.1.14). Genes: rhaA (HMPREF9455_03538, F5J2H1)
  L-rhamnopyranose = L-rhamnulose [RHEA:23160]

Pathway: L-rhamnose degradation (carbohydrate degradation) in Dysgonomonas gadei ATCC BAA-286.
